Flavobacterium_frigidarium_S26_bc22__testmultiplegenomes.RAST.fbamodel (TheMEMOLab/SalmonMicrobialGenomeAtlas_SMGA), a genome-scale metabolic model of Flavobacterium frigidarium: subsystems with one or two reactions
The model file names no subsystems; reactions are grouped by the subsystem or pathway that their identifiers have in BiGG, VMH, KEGG or MetaCyc, so a group may be only a fragment of its pathway.

1. (S)-3-Hydroxybutanoyl-CoA:NADP+ oxidoreductase, EC 1.1.1.157
   NADPH + H+ + Acetoacetyl-CoA => NADP + (S)-3-Hydroxybutyryl-CoA  (cytosol_0)
   Genes: Flavobacterium_frigidarium_S26_bc22__testmultiplegenomes.RAST.CDS.2937 or Flavobacterium_frigidarium_S26_bc22__testmultiplegenomes.RAST.CDS.2882
2. Succinyl-CoA:3-oxoadipate CoA-transferase, EC 2.8.3.6
   5 H+ + Succinyl-CoA + 3-Oxoadipate <=> Succinate + 3-Oxoadipyl-CoA  (cytosol_0)
   Genes: Flavobacterium_frigidarium_S26_bc22__testmultiplegenomes.RAST.CDS.1602 or Flavobacterium_frigidarium_S26_bc22__testmultiplegenomes.RAST.CDS.1601
Subsystem: Benzoate degradation

1. diphosphate phosphohydrolase, EC 3.6.1.1
   H2O + PPi => 2 Phosphate + H+  (cytosol_0)
   Genes: Flavobacterium_frigidarium_S26_bc22__testmultiplegenomes.RAST.CDS.1243
Subsystem: (aminomethyl)phosphonate degradation

1. ATP:acetate phosphotransferase, EC 2.7.2.1, 2.7.2.15
   ATP + Acetate <=> ADP + Acetylphosphate  (cytosol_0)
   Genes: Flavobacterium_frigidarium_S26_bc22__testmultiplegenomes.RAST.CDS.2818
2. acetyl CoA phosphate acetyltransferase, EC 2.3.1.8
   Phosphate + Acetyl-CoA <=> CoA + Acetylphosphate  (cytosol_0)
   Genes: Flavobacterium_frigidarium_S26_bc22__testmultiplegenomes.RAST.CDS.2817 or Flavobacterium_frigidarium_S26_bc22__testmultiplegenomes.RAST.CDS.2816
Subsystem: Taurine and hypotaurine metabolism

1. glycerol transport in/out via diffusion reversible
   Glycerol [cytosol_0] <=> Glycerol [extracellular_0]
   Genes: Flavobacterium_frigidarium_S26_bc22__testmultiplegenomes.RAST.CDS.2312
Subsystem: glycerol degradation I

1. Sedoheptulose 1,7-bisphosphate D-glyceraldehyde-3-phosphate-lyase, EC 4.1.2.-, 4.1.2.13
   Sedoheptulose 1,7-bisphosphate <=> Glycerone-phosphate + D-Erythrose4-phosphate  (cytosol_0)
   Genes: Flavobacterium_frigidarium_S26_bc22__testmultiplegenomes.RAST.CDS.1259
2. D Fructose 6 phosphate D glyceraldehyde 3 phosphate glycolaldehyde transferase, EC 2.2.1.1
   D-fructose-6-phosphate + Glyceraldehyde3-phosphate <=> D-Xylulose5-phosphate + D-Erythrose4-phosphate  (cytosol_0)
   Genes: Flavobacterium_frigidarium_S26_bc22__testmultiplegenomes.RAST.CDS.866 or Flavobacterium_frigidarium_S26_bc22__testmultiplegenomes.RAST.CDS.865
Subsystem: Carbon fixation in photosynthetic organisms

1. propanoyl CoA NADP plus 2 oxidoreductase, EC 1.3.1.-, 1.3.1.84
   NADPH + Acrylyl-CoA <=> NADP + Propionyl-CoA  (cytosol_0)
   Genes: Flavobacterium_frigidarium_S26_bc22__testmultiplegenomes.RAST.CDS.3261
Subsystem: Carbon fixation pathways in prokaryotes

1. Superoxide:superoxide oxidoreductase, EC 1.15.1.1
   O2 + H2O2 => 2 H+ + 2 O2-  (cytosol_0)
   Genes: (Flavobacterium_frigidarium_S26_bc22__testmultiplegenomes.RAST.CDS.1865 or Flavobacterium_frigidarium_S26_bc22__testmultiplegenomes.RAST.CDS.2765 or Flavobacterium_frigidarium_S26_bc22__testmultiplegenomes.RAST.CDS.1864) or Flavobacterium_frigidarium_S26_bc22__testmultiplegenomes.RAST.CDS.693
Subsystem: superoxide radicals degradation

1. FAD dependent malate dehydrogenase, EC 1.1.5.4, 1.1.99.16
   L-Malate + Ubiquinone-8 => Oxaloacetate + Ubiquinol-8  (cytosol_0)
   Genes: Flavobacterium_frigidarium_S26_bc22__testmultiplegenomes.RAST.CDS.2740
Subsystem: TCA cycle VII (acetate-producers)

1. rxn02527, EC 1.1.1.-
   NADH + H+ + Butanal => NAD + n-Butanol  (cytosol_0)
   Genes: Flavobacterium_frigidarium_S26_bc22__testmultiplegenomes.RAST.CDS.1810
2. Acetoacetate:CoA ligase (AMP-forming), EC 6.2.1.16
   ATP + CoA + Acetoacetate => PPi + AMP + H+ + Acetoacetyl-CoA  (cytosol_0)
   Genes: Flavobacterium_frigidarium_S26_bc22__testmultiplegenomes.RAST.CDS.686
Subsystem: Butanoate metabolism

1. F1 ATPase, EC 3.6.3.14, 7.1.2.2
   ADP [cytosol_0] + Phosphate [cytosol_0] + 4 H+ [extracellular_0] <=> H2O [cytosol_0] + ATP [cytosol_0] + 3 H+ [cytosol_0]
   Genes: Flavobacterium_frigidarium_S26_bc22__testmultiplegenomes.RAST.CDS.1721 or Flavobacterium_frigidarium_S26_bc22__testmultiplegenomes.RAST.CDS.1720 or (Flavobacterium_frigidarium_S26_bc22__testmultiplegenomes.RAST.CDS.1724 and Flavobacterium_frigidarium_S26_bc22__testmultiplegenomes.RAST.CDS.1535 and Flavobacterium_frigidarium_S26_bc22__testmultiplegenomes.RAST.CDS.1723 and Flavobacterium_frigidarium_S26_bc22__testmultiplegenomes.RAST.CDS.1536 and Flavobacterium_frigidarium_S26_bc22__testmultiplegenomes.RAST.CDS.1722) or Flavobacterium_frigidarium_S26_bc22__testmultiplegenomes.RAST.CDS.1719
Subsystem: ATP biosynthesis

1. D-lactate dehydrogenase, EC 1.1.-.-, 1.1.2.4, 1.1.5.-
   D-Lactate + Ubiquinone-8 => Pyruvate + Ubiquinol-8  (cytosol_0)
   Genes: Flavobacterium_frigidarium_S26_bc22__testmultiplegenomes.RAST.CDS.992
Subsystem: superpathway of methylglyoxal degradation

1. dihydronicotinamide adenine dinucleotide coenzyme Q reductase, EC 1.6.5.2, 1.6.5.3, 1.6.5.9
   NADH + H+ + Ubiquinone-8 => NAD + Ubiquinol-8  (cytosol_0)
   Genes: (Flavobacterium_frigidarium_S26_bc22__testmultiplegenomes.RAST.CDS.2615 or Flavobacterium_frigidarium_S26_bc22__testmultiplegenomes.RAST.CDS.18) or Flavobacterium_frigidarium_S26_bc22__testmultiplegenomes.RAST.CDS.1045 or Flavobacterium_frigidarium_S26_bc22__testmultiplegenomes.RAST.CDS.2898
2. fumarate reductase complex ie FRD involved in anaerobic respiration repressed in aerobic respiration, EC 1.3.5.1, 1.3.99.1
   Succinate + Ubiquinone-8 => Fumarate + Ubiquinol-8  (cytosol_0)
   Genes: Flavobacterium_frigidarium_S26_bc22__testmultiplegenomes.RAST.CDS.1895 or Flavobacterium_frigidarium_S26_bc22__testmultiplegenomes.RAST.CDS.1898 or Flavobacterium_frigidarium_S26_bc22__testmultiplegenomes.RAST.CDS.1896
Subsystem: aerobic respiration I (cytochrome c)

1. pyruvic cytochrome b1 dehydrogenase, EC 1.2.2.2, 1.2.5.1
   H2O + Pyruvate + Ubiquinone-8 => CO2 + Acetate + Ubiquinol-8  (cytosol_0)
   Genes: Flavobacterium_frigidarium_S26_bc22__testmultiplegenomes.RAST.CDS.3110
Subsystem: pyruvate to cytochrome bo oxidase electron transfer

1. ATP:Sedoheptulose 7-phosphate 1-phosphotransferase, EC 2.7.1.11
   ATP + Sedoheptulose7-phosphate => ADP + H+ + Sedoheptulose 1,7-bisphosphate  (cytosol_0)
   Genes: Flavobacterium_frigidarium_S26_bc22__testmultiplegenomes.RAST.CDS.414
Subsystem: sedoheptulose bisphosphate bypass

1. rxn46184_c0, EC 1.2.7.12
   H2O + Formyl-methanofurans + 2 Oxidizedferredoxin <=> CO2 + H+ + Methanofurans + 2 Reducedferredoxin  (cytosol_0)
   Genes: Flavobacterium_frigidarium_S26_bc22__testmultiplegenomes.RAST.CDS.2014
Subsystem: methanogenesis from H2 and CO2

1. Isochorismate pyruvate-hydrolase, EC 3.3.2.1
   H2O + Isochorismate => Pyruvate + 2,3-Dihydroxy-2,3-dihydrobenzoate  (cytosol_0)
   Genes: Flavobacterium_frigidarium_S26_bc22__testmultiplegenomes.RAST.CDS.3115
Subsystem: Biosynthesis of siderophore group nonribosomal peptides

1. UDP glucose NAD plus 6 oxidoreductase, EC 1.1.1.22
   H2O + 2 NAD + UDP-glucose <=> 2 NADH + 3 H+ + UDPglucuronate  (cytosol_0)
   Genes: Flavobacterium_frigidarium_S26_bc22__testmultiplegenomes.RAST.CDS.1084
2. 2,5-dioxopentanoate:NADP+ 5-oxidoreductase, EC 1.2.1.26, 1.2.1.3
   H2O + NADP + 2,5-Dioxopentanoate => NADPH + 2-Oxoglutarate + 2 H+  (cytosol_0)
   Genes: Flavobacterium_frigidarium_S26_bc22__testmultiplegenomes.RAST.CDS.114
Subsystem: Pentose and glucuronate interconversions

1. D arabinose 5 phosphate aldose ketose isomerase, EC 5.3.1.13
   D-Arabinose5-phosphate <=> D-Ribulose5-phosphate  (cytosol_0)
   Genes: Flavobacterium_frigidarium_S26_bc22__testmultiplegenomes.RAST.CDS.1054
Subsystem: superpathway of (Kdo)2-lipid A biosynthesis

1. Spermidine acetyltransferase, EC 2.3.1.57
   Acetyl-CoA + Spermidine => CoA + H+ + N1-Acetylspermidine  (cytosol_0)
   Genes: Flavobacterium_frigidarium_S26_bc22__testmultiplegenomes.RAST.CDS.2420
Subsystem: spermine and spermidine degradation I

1. Homogentisate:oxygen 1,2-oxidoreductase (decyclizing), EC 1.13.11.5
   O2 + Homogentisate => H+ + 4-Maleylacetoacetate  (cytosol_0)
   Genes: Flavobacterium_frigidarium_S26_bc22__testmultiplegenomes.RAST.CDS.1839
2. 4 fumarylacetoacetate fumarylhydrolase, EC 3.7.1.2
   H+ + Fumarate + Acetoacetate <=> H2O + Fumarylacetoacetate  (cytosol_0)
   Genes: Flavobacterium_frigidarium_S26_bc22__testmultiplegenomes.RAST.CDS.388 or Flavobacterium_frigidarium_S26_bc22__testmultiplegenomes.RAST.CDS.2594
Subsystem: Tyrosine metabolism

1. UDP N acetyl D mannosamine N acetyl beta D glucosaminyldiphosphoundecaprenol beta 1 4 N acetylmannosaminyltransferase, EC 2.4.1.187
   UDP-N-acetyl-D-mannosamine + Undecaprenyl diphospho N-acetyl-glucosamine <=> UDP + N-Acetyl-beta-D-mannosaminyl-1,4-N-acetyl-D- glucosaminyldiphosphoundecaprenol  (cytosol_0)
   Genes: Flavobacterium_frigidarium_S26_bc22__testmultiplegenomes.RAST.CDS.1332 or Flavobacterium_frigidarium_S26_bc22__testmultiplegenomes.RAST.CDS.1333
Subsystem: poly(ribitol phosphate) wall teichoic acid biosynthesis I (B. subtilis)

1. (5-Glutamyl)-peptide:amino-acid 5-glutamyltransferase, EC 2.3.2.2
   L-Glutamate + L-3-Cyanoalanine <=> H2O + gamma-Glutamyl-beta-cyanoalanine  (cytosol_0)
   Genes: Flavobacterium_frigidarium_S26_bc22__testmultiplegenomes.RAST.CDS.93
Subsystem: Cyanoamino acid metabolism

1. L Aspartate 4 semialdehyde hydro lyase adding pyruvate and cyclizing, EC 4.2.1.52
   Pyruvate + L-Aspartate4-semialdehyde => 2 H2O + H+ + Dihydrodipicolinate  (cytosol_0)
   Genes: Flavobacterium_frigidarium_S26_bc22__testmultiplegenomes.RAST.CDS.2862
Subsystem: L-lysine biosynthesis I

1. Acylamide aminohydrolase, EC 3.5.1.4
   H2O + Benzamide => NH3 + Benzoate  (cytosol_0)
   Genes: Flavobacterium_frigidarium_S26_bc22__testmultiplegenomes.RAST.CDS.360
2. 4-Nitrophenyl phosphate phosphohydrolase, EC 3.1.3.1, 3.1.3.2, 3.1.3.41
   H2O + 4-Nitrophenyl phosphate => Phosphate + PNP  (cytosol_0)
   Genes: Flavobacterium_frigidarium_S26_bc22__testmultiplegenomes.RAST.CDS.2509
Subsystem: Aminobenzoate degradation

1. Farnesyl diphosphate Isopentenyl diphosphate farnesyl cistransferase, EC 2.5.1.-
   Isopentenyldiphosphate + Farnesyldiphosphate => PPi + H+ + trans,trans,cis-Geranylgeranyl diphosphate  (cytosol_0)
   Genes: Flavobacterium_frigidarium_S26_bc22__testmultiplegenomes.RAST.CDS.2178
Subsystem: rubber biosynthesis

1. 3 hydroxy 3 4 methylpent 3 en 1 ylglutaryl CoA acetate lyase 7 methyl 3 oxooct 6 enoyl CoA forming, EC 4.1.3.26, 4.1.3.4
   3-Hydroxy-3-(4-methylpent-3-en-1-yl)glutaryl-CoA <=> Acetate + 7-Methyl-3-oxo-6-octenoyl-CoA  (cytosol_0)
   Genes: Flavobacterium_frigidarium_S26_bc22__testmultiplegenomes.RAST.CDS.2558
Subsystem: Geraniol degradation

1. S-adenosyl-L-methionine:uroporphyrinogen-III C-methyltransferase, EC 2.1.1.107
   S-Adenosyl-L-methionine + UroporphyrinogenIII <=> S-Adenosyl-homocysteine + H+ + Precorrin 1  (cytosol_0)
   Genes: Flavobacterium_frigidarium_S26_bc22__testmultiplegenomes.RAST.CDS.669 or Flavobacterium_frigidarium_S26_bc22__testmultiplegenomes.RAST.CDS.1226
2. S-adenosyl-L-methionine:precorrin-1 C-methyltransferase, EC 2.1.1.107
   S-Adenosyl-L-methionine + Precorrin 1 <=> S-Adenosyl-homocysteine + Precorrin 2  (cytosol_0)
   Genes: Flavobacterium_frigidarium_S26_bc22__testmultiplegenomes.RAST.CDS.1226 or Flavobacterium_frigidarium_S26_bc22__testmultiplegenomes.RAST.CDS.669
Subsystem: adenosylcobalamin biosynthesis II (aerobic)

1. alanine racemase, EC 5.1.1.1
   L-Alanine <=> D-Alanine  (cytosol_0)
   Genes: (Flavobacterium_frigidarium_S26_bc22__testmultiplegenomes.RAST.CDS.1480 or Flavobacterium_frigidarium_S26_bc22__testmultiplegenomes.RAST.CDS.546) or Flavobacterium_frigidarium_S26_bc22__testmultiplegenomes.RAST.CDS.3258
2. D-AlanineD-Alanine ligase (ADP-forming), EC 6.3.2.4
   ATP + 2 D-Alanine => ADP + Phosphate + H+ + Ala-Ala  (cytosol_0)
   Genes: Flavobacterium_frigidarium_S26_bc22__testmultiplegenomes.RAST.CDS.373
Subsystem: D-Alanine metabolism

1. S 3 hydroxy 3 methylglutaryl CoA acetoacetate lyase acetyl CoA forming, EC 4.1.3.4
   HMG-CoA <=> Acetyl-CoA + Acetoacetate  (cytosol_0)
   Genes: Flavobacterium_frigidarium_S26_bc22__testmultiplegenomes.RAST.CDS.2558
2. succinyl CoA acetoacetate CoA transferase, EC 2.8.3.5
   Succinyl-CoA + Acetoacetate <=> Succinate + Acetoacetyl-CoA  (cytosol_0)
   Genes: Flavobacterium_frigidarium_S26_bc22__testmultiplegenomes.RAST.CDS.1602 or Flavobacterium_frigidarium_S26_bc22__testmultiplegenomes.RAST.CDS.1601
Subsystem: Synthesis and degradation of ketone bodies

1. D-Ala-D-Ala dipeptidase, EC 3.4.13.22, 3.4.17.14
   H2O + Ala-Ala <=> 2 D-Alanine  (cytosol_0)
   Genes: Flavobacterium_frigidarium_S26_bc22__testmultiplegenomes.RAST.CDS.421
Subsystem: vancomycin resistance I

1. adenosine 3 5 bisphosphate sulfite oxidized thioredoxin oxidoreductase 3 phosphoadenosine 5 phosphosulfate forming, EC 1.8.4.8
   3-phosphoadenylylsulfate + trdrd => Adenosine 3-5-bisphosphate + H+ + Sulfite + trdox  (cytosol_0)
   Genes: Flavobacterium_frigidarium_S26_bc22__testmultiplegenomes.RAST.CDS.1231 or (Flavobacterium_frigidarium_S26_bc22__testmultiplegenomes.RAST.CDS.2046 or Flavobacterium_frigidarium_S26_bc22__testmultiplegenomes.RAST.CDS.1433 or Flavobacterium_frigidarium_S26_bc22__testmultiplegenomes.RAST.CDS.2926 or Flavobacterium_frigidarium_S26_bc22__testmultiplegenomes.RAST.CDS.568)
Subsystem: Sulfur metabolism

1. Hg:NADP+ oxidoreductase, EC 1.16.1.1
   NADP + Hg <=> NADPH + H+ + Hg2+  (cytosol_0)
   Genes: Flavobacterium_frigidarium_S26_bc22__testmultiplegenomes.RAST.CDS.627
Subsystem: phenylmercury acetate degradation

1. acyl coenzyme A ligase, EC 6.2.1.3
   ATP + CoA + ocdca => PPi + AMP + H+ + strcoa  (cytosol_0)
   Genes: Flavobacterium_frigidarium_S26_bc22__testmultiplegenomes.RAST.CDS.686
2. acyl coenzyme A ligase, EC 6.2.1.3
   ATP + CoA + Myristic acid => PPi + AMP + H+ + Myristoyl-CoA  (cytosol_0)
   Genes: Flavobacterium_frigidarium_S26_bc22__testmultiplegenomes.RAST.CDS.686
Subsystem: long-chain fatty acid activation

1. epsilon-Caprolactone lactonohydrolase, EC 3.1.1.-, 3.1.1.17
   H2O + 2-Oxepanone <=> H+ + 6-Hydroxyhexanoate  (cytosol_0)
   Genes: Flavobacterium_frigidarium_S26_bc22__testmultiplegenomes.RAST.CDS.348
Subsystem: Caprolactam degradation

1. AMID5, EC 3.5.1.4
   H2O + Acrylamide => NH3 + Acrylate  (cytosol_0)
   Genes: Flavobacterium_frigidarium_S26_bc22__testmultiplegenomes.RAST.CDS.360
Subsystem: Styrene degradation

1. UDPglucose:D-glucose-6-phosphate 1-alpha-D-glucosyltransferase, EC 2.4.1.15
   UDP-glucose + D-glucose-6-phosphate <=> UDP + Trehalose 6-phosphate  (cytosol_0)
   Genes: Flavobacterium_frigidarium_S26_bc22__testmultiplegenomes.RAST.CDS.112
Subsystem: trehalose biosynthesis I

1. Malonyl-CoA:4-Coumaroyl-CoA malonyltransferase(cyclizing), EC 2.3.1.74
   3 H+ + 3 Malonyl-CoA + 4-Coumaroyl-CoA => 4 CoA + 3 CO2 + Isosalipurpol  (cytosol_0)
   Genes: Flavobacterium_frigidarium_S26_bc22__testmultiplegenomes.RAST.CDS.3243
Subsystem: Flavonoid biosynthesis

1. S dihydroorotate quinone oxidoreductase, EC 1.3.3.1, 1.3.5.2
   S-Dihydroorotate + Ubiquinone-8 => Orotate + Ubiquinol-8  (cytosol_0)
   Genes: Flavobacterium_frigidarium_S26_bc22__testmultiplegenomes.RAST.CDS.2555
Subsystem: superpathway of histidine, purine, and pyrimidine biosynthesis

1. acyl-[acyl-carrier-protein] synthetase  (n-C10:0), EC 6.2.1.20
   ATP + Decanoate + ACP => PPi + AMP + H+ + Decanoyl-ACP  (cytosol_0)
   Genes: Flavobacterium_frigidarium_S26_bc22__testmultiplegenomes.RAST.CDS.3246 or Flavobacterium_frigidarium_S26_bc22__testmultiplegenomes.RAST.CDS.1858
Subsystem: 9-decynoate biosynthesis

1. L-alanyl-gamma-glutamate epimerase, EC 5.1.1.-, 5.1.1.20
   L-alanine-D-glutamate <=> L-alanine-L-glutamate  (cytosol_0)
   Genes: Flavobacterium_frigidarium_S26_bc22__testmultiplegenomes.RAST.CDS.2516
Subsystem: muropeptide degradation

1. thiamin phosphate synthase, EC 2.5.1.3
   2 H+ + 4-Amino-2-methyl-5-diphosphomethylpyrimidine + (2R,5Z)-4-methyl-5-[2-(phosphonatooxy)ethylidene]-2,5-dihydro-1,3-thiazole-2-carboxylate => CO2 + PPi + Thiamine phosphate  (cytosol_0)
   Genes: Flavobacterium_frigidarium_S26_bc22__testmultiplegenomes.RAST.CDS.2099 or Flavobacterium_frigidarium_S26_bc22__testmultiplegenomes.RAST.CDS.2097
Subsystem: thiamine diphosphate biosynthesis I (E. coli)

1. ATP:[ThiS] adenylyltransferase, EC 2.7.7.73, 2.7.7.M15
   PPi + Adenylated-ThiS-Proteins => ATP + C-terminal Gly-Gly residue  (cytosol_0)
   Genes: Flavobacterium_frigidarium_S26_bc22__testmultiplegenomes.RAST.CDS.2094
2. thiazole synthase, EC 2.8.1.10
   2 H2O + H+ + (2R,5Z)-4-methyl-5-[2-(phosphonatooxy)ethylidene]-2,5-dihydro-1,3-thiazole-2-carboxylate + C-terminal Gly-Gly residue => 1-deoxy-D-xylulose5-phosphate + Iminoglycine + C-terminal Gly-NH-CH(2)-C(O)SH residue  (cytosol_0)
   Genes: Flavobacterium_frigidarium_S26_bc22__testmultiplegenomes.RAST.CDS.2096
Subsystem: thiazole biosynthesis II (aerobic bacteria)

1. rxn41683_c0
   H+ + Molybdopterin + Mo-molybdopterin <=> H2O + bis(molybdenum cofactor)  (cytosol_0)
   Genes: Flavobacterium_frigidarium_S26_bc22__testmultiplegenomes.RAST.CDS.670
2. rxn44539_c0, EC 2.7.7.77
   2 GTP + bis(molybdenum cofactor) <=> 2 PPi + bis(guanylyl molybdopterin) cofactor  (cytosol_0)
   Genes: Flavobacterium_frigidarium_S26_bc22__testmultiplegenomes.RAST.CDS.670
Subsystem: bis(guanylyl molybdenum cofactor) biosynthesis

1. RXN-8243
   H2O2 + 2-Oxo-6-aminocaproate => H2O + CO2 + 5-Aminopentanoate  (cytosol_0)
   Genes: unknown gene
Subsystem: L-lysine degradation VII

1. molybdenum cofactor cytidylyltransferase, EC 2.7.7.76
   CTP + Mo-molybdopterin <=> PPi + MCD  (cytosol_0)
   Genes: Flavobacterium_frigidarium_S26_bc22__testmultiplegenomes.RAST.CDS.1407
Subsystem: cytidylyl molybdenum cofactor biosynthesis

1. L-lysine:8-amino-7-oxononanoate aminotransferase, EC 2.6.1.105
   L-Lysine + 8-Amino-7-oxononanoate <=> 7-8-Diaminononanoate + Allysine  (cytosol_0)
   Genes: Flavobacterium_frigidarium_S26_bc22__testmultiplegenomes.RAST.CDS.1532
Subsystem: biotin biosynthesis II

1. rxn42709_c0, EC 4.1.99.19
   NADPH + S-Adenosyl-L-methionine + L-Tyrosine <=> NADP + L-Methionine + p-Cresol + 5'-Deoxyadenosine + Iminoglycine  (cytosol_0)
   Genes: Flavobacterium_frigidarium_S26_bc22__testmultiplegenomes.RAST.CDS.2095
Subsystem: thiazole biosynthesis I (facultative anaerobic bacteria)

1. MobA, EC 2.7.7.77
   GTP + Mo-molybdopterin <=> PPi + MGD  (cytosol_0)
   Genes: Flavobacterium_frigidarium_S26_bc22__testmultiplegenomes.RAST.CDS.670
Subsystem: guanylyl molybdenum cofactor biosynthesis

1. pyruvate:NAD+ 2-oxidoreductase (CoA-acetylating), EC 1.2.1.-, 1.2.1.M10, 1.2.4.1
   NAD + CoA + Pyruvate => NADH + CO2 + Acetyl-CoA  (cytosol_0)
   Genes: Flavobacterium_frigidarium_S26_bc22__testmultiplegenomes.RAST.CDS.1177 or (Flavobacterium_frigidarium_S26_bc22__testmultiplegenomes.RAST.CDS.556 or Flavobacterium_frigidarium_S26_bc22__testmultiplegenomes.RAST.CDS.2665) or Flavobacterium_frigidarium_S26_bc22__testmultiplegenomes.RAST.CDS.1246 or Flavobacterium_frigidarium_S26_bc22__testmultiplegenomes.RAST.CDS.1176
Subsystem: pyruvate fermentation to acetate and lactate I

1. octanoyl:GcvH transferase, EC 2.3.1.181
   Octanoyl-ACP + Gcv-H <=> H+ + ACP + N(6)-octanoyl-L-lysine residue  (cytosol_0)
   Genes: Flavobacterium_frigidarium_S26_bc22__testmultiplegenomes.RAST.CDS.1003
Subsystem: lipoate biosynthesis and incorporation III (Bacillus)

1. Fe2 plus NAD plus oxidoreductase, EC 1.16.1.7
   H+ + NAD + 2 Fe2+ <=> NADH + 2 fe3  (cytosol_0)
   Genes: unknown gene
Subsystem: iron reduction and absorption

1. heptosyltransferase I (LPS core synthesis), EC 2.4.-.-
   ADP-L-glycero-D-manno-heptose + kdo2-lipid a + 3 H+ => heptosyl-kdo2-lipidA + ADP  (cytosol_0)
   Genes: unknown gene
2. heptosyltransferase II (LPS core synthesis), EC 2.-.-.-
   ADP-L-glycero-D-manno-heptose + heptosyl-kdo2-lipidA => heptosyl-heptosyl-kdo2-lipidA + ADP  (cytosol_0)
   Genes: unknown gene
Subsystem: Lipid A-core biosynthesis (E. coli K-12)